EMBL GEMs Nitrosomonas nitrosa Nm146: genome-scale metabolic model of Nitrosomonas nitrosa Nm146
Built automatically with CarveMe from the RefSeq genome (Machado et al. 2018, PMID 30192979).

The model has 1312 reactions, 973 metabolites and 600 genes. Metabolites by compartment: cytosol 723, periplasm 143, extracellular space 107.
The model file names no subsystems; reactions are grouped by the subsystem or pathway that their identifiers have in BiGG, VMH, KEGG or MetaCyc, so a group may be only a fragment of its pathway.

Subsystems (reactions, genes):
- Glycerophospholipid metabolism: 131, 17
- Cell Envelope Biosynthesis: 124, 38
- Cofactor and Prosthetic Group Biosynthesis: 123, 98
- Exchange and demand reactions: 111, 0
- Transport, Inner Membrane: 82, 24
- Nucleotide Salvage Pathway: 73, 54
- Alternate Carbon Metabolism: 49, 36
- Membrane Lipid Metabolism: 45, 16
- Transport: 43, 32
- Transport, extracellular: 30, 18
- Murein Recycling: 28, 21
- Transport, Outer Membrane Porin: 27, 2
- Arginine and proline metabolism: 26, 22
- Inorganic Ion Transport and Metabolism: 25, 20
- Purine and Pyrimidine Biosynthesis: 23, 22
- Glycolysis / Gluconeogenesis: 19, 33
- Tyrosine, Tryptophan, and Phenylalanine Metabolism: 19, 20
- Transport, Outer Membrane: 16, 9
- Oxidative Phosphorylation: 16, 18
- Valine, leucine, and isoleucine metabolism: 15, 10
- Threonine and Lysine Metabolism: 13, 16
- Methionine Metabolism: 12, 14
- Glycine and Serine Metabolism: 11, 13
- Histidine metabolism: 11, 13
- Folate Metabolism: 11, 8
- Murein Biosynthesis: 11, 7
- PHAs Metabolism: 10, 1
- Aromatic Compound degradation: 10, 2
- Citric Acid Cycle: 10, 11
- Cysteine Metabolism: 10, 15
- Pentose phosphate pathway: 10, 7
- Reactions with no subsystem: 9, 6
- Alanine and Aspartate Metabolism: 7, 8
- Amino acids and related molecules: 6, 3
- Pyruvate metabolism: 5, 4
- Lysine metabolism: 5, 3
- Fatty acid activation: 5, 2
- Fatty Acid Metabolism: 5, 0
- Methylglyoxal Metabolism: 5, 5
- Vitamins and Cofactor Biosynthesis: 5, 3
- Carbohydrates and related molecules: 4, 1
- Energy Metabolism: 4, 2
- Glycine, serine, alanine, and threonine metabolism: 4, 3
- Nitrogen metabolism: 4, 2
- Anaplerotic Reactions: 4, 4
- 4 hydroxyphenylacetate catabolism: 3, 1
- Sulfur metabolism: 3, 3
- Nucleotides: 3, 3
- Folate biosynthesis: 3, 2
- Polyprenyl Metabolism: 3, 2
- Central Metabolism: 3, 3
- Glutamate metabolism: 3, 2
- Glyoxylate and dicarboxylate metabolism: 3, 4
- Tyrosine metabolism: 2, 0
- Lipids: 2, 1
- Fatty Acid Degradation: 2, 2
- Nucleotides and nucleic acids: 2, 1
- Purine synthesis: 2, 1
- TCA cycle: 2, 4
- Amino Acid Metabolism: 2, 2
- Cellulose Metabolism: 2, 1
- cyanophycin metabolism: 2, 1
- Purine metabolism: 2, 1
- Pyrimidine metabolism: 2, 2
- Riboflavin metabolism: 2, 2
- Fructose and mannose metabolism: 2, 2
- Phosphate and sulfur: 2, 2
- Calvin cycle/Pentose phosphate pathway: 2, 1
- Glutathione metabolism: 2, 1
- Glycine, serine and threonine metabolism: 2, 1
- Biomass and maintenance functions: 2, 3
- Gluconeogenesis: 2, 2
- Respiration: 2, 2
- Pentose and glucuronate interconversions: 2, 0
- Benzoate degradation: 1, 1
- Aminosugars metabolism: 1, 0
- Coenzymes and prosthetic groups: 1, 1
- Purine metabolism (De novo): 1, 2
- Stickland Reaction: 1, 1
- Redox Metabolism: 1, 2
- Phenylacetyl-CoA pathway: 1, 0
- Membrane bioenergetics: 1, 1
- Glycolysis: 1, 2
- Membrane Metabolism: 1, 0
- Putative Transporters: 1, 0
- Glycerolipid metabolism: 1, 1
- Other Amino Acid Metabolism: 1, 1
- Butanoate metabolism: 1, 1
- Channel-type facilitator: 1, 4
- Anaplerotic Pathway: 1, 0
- Inositol phosphate metabolism: 1, 0
- 1 2 Propanediol Catabolism: 1, 0
- Starch and sucrose metabolism: 1, 0
- NAD Metabolism: 1, 1
- Nicotinate and nicotinamide metabolism: 1, 1
- Other: 1, 0
- Photorespiration/Glyoxylate Degredation: 1, 0
- Phenylalanine metabolism: 1, 0
- Carbon fixation: 1, 2
- Glycogen and sucrose metabolism: 1, 1
- Cofactor and Prosthetic Group Metabolism: 1, 3
- Nucleotide interconversion: 1, 0
- Aminosugar metabolism: 1, 1
- UREA CYCLE: 1, 7

Biomass reaction Biomass reaction: 0.000215957 10-Formyltetrahydrofolate + 0.497466 L-Alanine + 0.000215957 S-Adenosyl-L-methionine + 0.286451 L-Arginine + 0.233442 L-Asparagine + 0.233442 L-Aspartate + 52.4155 ATP + 0.00504062 Calcium + 0.00504062 Chloride + 0.000557809 Coenzyme A + 9.68419e-05 Co2+ + 0.129292 CTP + 0.000686609 Cu2+ + 0.0886878 L-Cysteine + 0.0253397 DATP + 0.0261638 DCTP + 0.0261638 DGTP + 0.0253397 DTTP + 0.000215957 Flavin adenine dinucleotide oxidized + 0.00650293 Fe2+ + 0.00756142 Fe3+ + 0.254849 L-Glutamine + 0.254849 L-Glutamate + 0.59329 Glycine + 0.208303 GTP + 47.0666 H2O + 0.0917461 L-Histidine + 0.281354 L-Isoleucine + 0.189029 Potassium + 0.436303 L-Leucine + 0.332324 L-Lysine + 0.148832 L-Methionine + 0.00840103 Magnesium + 0.000215957 5,10-Methylenetetrahydrofolate + 0.000669178 Mn2+ + 9.68419e-05 Menaquinol 8 + 0.00177318 Nicotinamide adenine dinucleotide + 0.000432883 Nicotinamide adenine dinucleotide phosphate + 0.179414 L-Phenylalanine + 0.214074 L-Proline + 0.000215957 Pyridoxal 5'-phosphate + 0.000215957 Riboflavin + 0.208977 L-Serine + 0.004201 Sulfate + 0.000215957 5,6,7,8-Tetrahydrofolate + 0.000215957 Thiamine diphosphate + 0.245675 L-Threonine + 0.0550478 L-Tryptophan + 0.133541 L-Tyrosine + 0.0968419 Undecaprenyl-diphospho-N-acetylmuramoyl-(N-acetylglucosamine)-L-ala-D-glu-meso-2,6-diaminopimeloyl-D-ala-D-ala + 0.139553 UTP + 0.409798 L-Valine + 0.000330231 Zinc => 52.2462 ADP + 52.2462 H+ + 52.242 Phosphate + 0.749462 Diphosphate